Organism: Buchnera aphidicola BCc. Proteins placed by automatic annotation (unreviewed entries).

Sub-pathway: L-isoleucine from 2-oxobutanoate
Step 1 of 4: acetolactate synthase (EC 2.2.1.6). Genes: ilvI (BCc_139, Q057T4), ilvH (BCc_138, Q057T5)
  2 pyruvate + H(+) = (2S)-2-acetolactate + CO2 [RHEA:25249]
Step 2 of 4: ketol-acid reductoisomerase (NADP(+)) (EC 1.1.1.86); ketol-acid reductoisomerase [NAD(P)(+)] (EC 1.1.1.383). Genes: ilvC (BCc_388, Q056W4)
  (2R)-2,3-dihydroxy-3-methylbutanoate + NADP(+) = (2S)-2-acetolactate + NADPH + H(+) [RHEA:22068]
  (2R,3R)-2,3-dihydroxy-3-methylpentanoate + NADP(+) = (S)-2-ethyl-2-hydroxy-3-oxobutanoate + NADPH + H(+) [RHEA:13493]

Pathway: L-isoleucine biosynthesis (amino-acid biosynthesis) in Buchnera aphidicola BCc.
